Organism: Medicago truncatula
Source: MapMan bin assignment (PLAZA 5.0)

Genes assigned to this bin (3):
- Medtr4g076900
- Medtr4g076940
- Medtr4g076970

MapMan bin: Cell wall organisation > cutin and suberin > export > wax lipid exporter (CER5)
Identifier: 21.9.4.2
Parent bin: Cell wall organisation > cutin and suberin > export
